Organism: Chenopodium quinoa
Source: MapMan bin assignment (PLAZA 5.0)

Genes assigned to this bin (2):
- LOC110689700 (NADH dehydrogenase [ubiquinone] 1 alpha subcomplex subunit 9, mitochondrial-like)
- LOC110728026 (NADH dehydrogenase [ubiquinone] 1 alpha subcomplex subunit 9, mitochondrial-like)

MapMan bin: Cellular respiration > oxidative phosphorylation > NADH dehydrogenase complex > non-core modules > alpha subcomplex > component NDUFA9
Identifier: 2.4.1.4.1.8
Parent bin: Cellular respiration > oxidative phosphorylation > NADH dehydrogenase complex > non-core modules > alpha subcomplex
